D-ribose degradation in Clostridioides difficile 630

Class: Carbohydrate metabolism. Proteins placed by automatic annotation (unreviewed entries).

Sub-pathway: D-ribose 5-phosphate from beta-D-ribopyranose
Step 2 of 2: ribokinase (EC 2.7.1.15). Genes: rbsK (CD630_02990, Q18D39)
  D-ribose + ATP = D-ribose 5-phosphate + ADP + H(+) [RHEA:13697]
